Pathway: DNA replication - Methanococcus aeolicus
KEGG pathway mae03030
Organism: Methanococcus aeolicus (Prokaryotes > Archaea > Methanobacteriota > Methanococcus)
Genes are placed on KEGG's reference pathway by orthology. The organism may not use every step.
Only part of this genome's gene assignments is listed here.
Class: Genetic Information Processing > Replication and repair

Genes
Maeo_0741: TOPRIM domain protein [K02316; EC 2.7.7.101]
Maeo_0653: DNA polymerase Pol2 [K02319; EC 2.7.7.7]
Maeo_1141: DNA polymerase II, large subunit DP2 [K02322; EC 2.7.7.7]
Maeo_1166: DNA-directed DNA polymerase [K02323; EC 2.7.7.7]
Maeo_0545: Exonuclease RNase T and DNA polymerase III [K02342; EC 2.7.7.7]
Maeo_0882: putative DNA primase, small subunit [K02683; EC 2.7.7.102]
Maeo_0608: ribonuclease HII [K03470; EC 3.1.26.4]
Maeo_1492: XPG I [K04799; EC 3.1.-.-]
Maeo_1361: replication factor C large subunit [K04800]
Maeo_1312: replication factor C small subunit [K04801]
Maeo_0699: proliferating cell nuclear antigen [K04802]
Maeo_0345: replication factor A1 [K07466]
Maeo_0490: MCM family protein [K10726; EC 5.6.2.3]
Maeo_1144: MCM family protein [K10726; EC 5.6.2.3]
Maeo_1226: MCM family protein [K10726; EC 5.6.2.3]
Maeo_0864: DNA ligase I, ATP-dependent Dnl1 [K10747; EC 6.5.1.1, 6.5.1.6, 6.5.1.7]
Maeo_1167: DNA primase large subunit [K18882]
